PCL1 targets
Arabidopsis thaliana, PlantRegMap

Transcription factor gene: AT3G46640
Family: G2-like
Product: Homeodomain-like superfamily protein
Method: promoter motif matches that lie in conserved elements or pass the FunTFBS conservation filter

Targets with a functional binding site (FunTFBS) (20):
AT1G78040, AT3G55485, EICBP.B, AT3G27880, AT3G62400, AT3G46630, EMB2107, AT5G22600, PCL1, PAT2, GOS11, AT5G09910, AT1G55950, TRX3, UGT84A3, AT3G25790, AT5G54165, TBL6, AT2G33260, AT1G15885

Targets with a motif in a conserved element (132):
PHR1 AT5G49320 AT4G39470 AT3G63052 AT1G01300 AT5G59945 AT1G18280 AT2G34330 UBC17 AT4G32475 ESP1 PAS2 TIF3B1 AT4G15140 AT5G63350 AT2G38740 AT2G07708 ftsh10 IRT2 AT1G61780 OZF1 AT3G57680 LPPbeta AT1G20430 AT3G03890
AOX2 AT2G18400 EMB3012 AT2G01360 ATMG00740 AT5G28910 SUMO2 AT5G11850 AT4G25600 ATMG00820 AT2G02410 AT3G22670 AT3G13210 AT5G23910 AT5G05010 AT4G23970 AT4G15730 APG12B PTAC2 VMA10 AT4G26120 AT5G27970 CCH AT4G34090 GH9B13
AT1G15290 TOC34 PCNA1 AT4G26450 AT5G08680 AT5G59305 AT4G31985 AT2G21090 AT5G41680 AT1G03920 AT5G04670 AT3G48840 AT5G52480 AT3G13280 SK6 AT5G12120 ABCB14 AT1G64210 ckl4 AKR2 MYB40 ABCB23 GSL04 LEP VTI13
AT1G20110 AT4G17760 HUB2 NRPD2B AT5G65685 AT1G73920 PTAC16 ERA1 LHCA4 RSL4 AT2G15630 AT2G18410 AT4G01930 AT4G16720 SKIP1 NET2C PMT6 AT5G64220 CLE45 RALFL17 AT1G20100 VCS PI-4KBETA1 EMB2788 ASN3
EMB3136 AT5G23908 MSRB3 AT5G42690 AT5G15190 CLC-E emb2737 AT2G17020 AT5G56190 AT3G12290 AT5G07670 AT5G61340 AT1G07500 VCR AT2G46490 AT1G56045 AT4G27590 APC7 AT5G05360 AT1G56040 RLK AT1G27200 AT3G01170 AT3G52740 AT5G41675
AT1G70450 ABCG39 RBR1 RDM1 AT5G06865 AT1G65720 SWI3B
